One subsystem of AGORA2 Corynebacterium ulcerans BR AD22, a genome-scale metabolic model of Corynebacterium ulcerans BR AD22, version 2.01: 17 reactions and 20 genes.

1. 4-imidazolone-5-propanoate:oxygen oxidoreductase
   Hydrogen peroxide + Hydantoin-5-propionate <=> 4-Imidazolone-5-propanoate + Water + O2  (cytosol)
   Genes: WP_013910784.1

2. ATP phosphoribosyltransferase, EC 2.4.2.17
   ATP + 5-Phospho-alpha-D-ribose 1-diphosphate => Diphosphate + 1-(5-Phosphoribosyl)-ATP  (cytosol)
   Genes: 945712.3.1154_1.peg

3. phosphoribosyl-ATP pyrophosphatase, EC 3.6.1.31
   Water + 1-(5-Phosphoribosyl)-ATP => proton + Diphosphate + 1-(5-Phosphoribosyl)-AMP  (cytosol)
   Genes: 945712.3.1155_4.peg

4. phosphoribosyl-AMP cyclohydrolase, EC 3.5.4.19
   Water + 1-(5-Phosphoribosyl)-AMP => 1-(5-Phosphoribosyl)-5-[(5-phosphoribosylamino)methylideneamino]imidazole-4-carboxamide  (cytosol)
   Genes: 945712.3.1520_5.peg

5. 1-(5-phosphoribosyl)-5-[(5-phosphoribosylamino)methylideneamino)imidazole-4-carboxamide isomerase, EC 5.3.1.16
   1-(5-Phosphoribosyl)-5-[(5-phosphoribosylamino)methylideneamino]imidazole-4-carboxamide <=> 5-[(5-phospho-1-deoxyribulos-1-ylamino)methylideneamino]-1-(5-phosphoribosyl)imidazole-4-carboxamide  (cytosol)
   Genes: 945712.3.1523_6.peg

6. Imidazole-glycerol-3-phosphate synthase, EC 2.4.2.-
   L-glutamine + 5-[(5-phospho-1-deoxyribulos-1-ylamino)methylideneamino]-1-(5-phosphoribosyl)imidazole-4-carboxamide => 5-Amino-1-(5-Phospho-D-ribosyl)imidazole-4-carboxamide + D-erythro-1-(Imidazol-4-yl)glycerol 3-phosphate + L-glutamate + proton  (cytosol)
   Genes: 945712.3.1524_7.peg

7. imidazoleglycerol-phosphate dehydratase, EC 4.2.1.19
   D-erythro-1-(Imidazol-4-yl)glycerol 3-phosphate => Water + 3-(Imidazol-4-yl)-2-oxopropyl phosphate  (cytosol)
   Genes: 945712.3.1527_8.peg

8. Histidinol-phosphate aminotransferase (EC 2.6.1.9)
   2-Oxoglutarate + L-Histidinol phosphate <=> L-glutamate + 3-(Imidazol-4-yl)-2-oxopropyl phosphate  (cytosol)
   Genes: 945712.3.1528_9.peg

9. formimidoylglutamase, EC 3.5.3.8
   N-Formimidoyl-L-glutamate + Water + proton => Formamide + L-glutamate  (cytosol)
   Genes: CULC22_RS03520

10. histidinol-phosphatase, EC 3.1.3.15
   Water + L-Histidinol phosphate => L-Histidinol + hydrogenphosphate  (cytosol)
   Genes: 945712.3.1522_12.peg or 945712.3.644_12.peg

11. histidinol dehydrogenase, EC 1.1.1.23
   Water + L-Histidinol + 2 Nicotinamide adenine dinucleotide => 3 proton + L-histidine + 2 Nicotinamide adenine dinucleotide - reduced  (cytosol)
   Genes: 945712.3.1529_15.peg

12. Histidine Decarboxylase, EC 4.1.1.22, 4.1.1.28
   proton + L-histidine => Carbon dioxide + Histamine  (cytosol)
   Genes: WP_013911580.1 or CULC22_RS06165

13. L-histidinol:NAD+ oxidoreductase
   L-Histidinol + Nicotinamide adenine dinucleotide <=> proton + L-Histidinal + Nicotinamide adenine dinucleotide - reduced  (cytosol)
   Genes: (WP_013911834.1 or CULC22_RS07490) or (WP_013911834.1 or CULC22_RS07490)

14. L-histidinal:NAD+ oxidoreductase
   Water + L-Histidinal + Nicotinamide adenine dinucleotide => 2 proton + L-histidine + Nicotinamide adenine dinucleotide - reduced  (cytosol)
   Genes: (CULC22_RS07490 or WP_013911834.1) or (CULC22_RS07490 or WP_013911834.1)

15. Imidazole Acetaldeyde Dehydrogenase, EC 1.2.1.3
   Water + imidazole-4-acetaldehyde + Nicotinamide adenine dinucleotide => 2 proton + imidazol-4-ylacetate + Nicotinamide adenine dinucleotide - reduced  (cytosol)
   Genes: CULC22_RS10750 or WP_013912464.1

16. iad[c] amidohydrolase, EC 3.5.1.4
   Water + Indole-3-acetamide => indole-3-acetate + Ammonium  (cytosol)
   Genes: CULC22_RS10730

17. N-Formyl-L-aspartate amidohydrolase
   Water + N-Formyl-L-aspartate <=> L-aspartate + Formate  (cytosol)
   Genes: CULC22_RS09190

Subsystem: Histidine metabolism